L-cysteine biosynthesis in Bombyx mori

Class: Amino-acid biosynthesis. Proteins placed by automatic annotation (unreviewed entries).

Other members. Genes: Q2F6B7, 692801 (A0A8R1TB06)
